# RNA biosynthesis > transcriptional regulation > transcription factor (C3H-ZF)

Organism: Chenopodium quinoa
Source: MapMan bin assignment (MapMan store resource 546)

Genes assigned to this bin (56):
aur62023264-ra aur62017914-ra aur62033468-ra aur62040529-ra aur62029068-ra aur62040881-ra aur62011086-ra aur62001266-ra aur62030545-ra aur62018338-ra aur62039627-ra aur62017061-ra aur62021019-ra aur62017047-ra aur62040882-ra aur62033943-ra aur62006293-ra aur62015379-ra aur62000153-ra aur62037142-ra aur62035435-ra aur62000319-ra aur62043029-ra aur62004973-ra aur62002783-ra
aur62023217-ra aur62034668-ra aur62000986-ra aur62026342-ra aur62044613-ra aur62043445-ra aur62003603-ra aur62028204-ra aur62025062-ra aur62006665-ra aur62040656-ra aur62012040-ra aur62035722-ra aur62024776-ra aur62042915-ra aur62016044-ra aur62026900-ra aur62014100-ra aur62025744-ra aur62021250-ra aur62033961-ra aur62000047-ra aur62015061-ra aur62032443-ra aur62024992-ra
aur62014852-ra aur62008571-ra aur62039862-ra aur62017518-ra aur62002086-ra aur62019220-ra

Identifier: 15.5.16
Parent bin: RNA biosynthesis > transcriptional regulation
